# Carbon fixation pathways in prokaryotes - Halorubrum sp. PV6
KEGG pathway halp00720
Organism: Halorubrum sp. PV6 (Prokaryotes > Archaea > Methanobacteriota > Halorubrum)
Projected from a reference pathway through KEGG orthologs, so not all of it need apply to this organism.
Class: Metabolism > Energy metabolism

Carbon fixation is an important pathway for autotrophs living in various environments. Plants and cyanobacteria fix CO2 as organic compounds using solar energy mainly by the reductive pentose phosphate cycle (also called Calvin cycle, Calvin-Benson cycle, or Calvin-Benson-Bassham cycle). There are, at least, five additional carbon fixation pathways known to exist in autotrophic bacteria and archaea, which differ in reducing compounds, energy source, and oxygen sensitivity of enzymes. (i) The reductive citric acid cycle (Arnon-Buchanan cycle) is found in microaerophiles and anaerobes, such as green sulfur bacteria. In one complete turn of this cycle, four molecules of CO2 are fixed by the enzymes that are sensitive to oxygen, resulting in the production of one molecule of oxaloacetate, which is itself an intermediate of the cycle. (ii) The reductive acetyl-CoA pathway (Wood-Ljungdahl pathway) is found in strictly anaerobic bacteria and archaea (Proteobacteria, Planctomycetes, Spirochaetes, and Euryarchaeota), some of which are methane-forming. A bifunctional enzyme, carbon monoxide dehydrogenase/acetyl-CoA synthase, catalyzes the reactions from CO2 to CO and from CO2 to a methyl group, and then to generate acetyl-CoA. (iii) The 3-hydroxypropionate bicycle is found in some green non-sulphur bacteria of the family Chloroflexaceae. In one complete turn of this bicycle, three molecules of bicarbonate are converted into one molecule of pyruvate. In addition, this bicycle provides the secondary benefit of useful intermediates for biosynthesis: acetyl-CoA, glyoxylate, and succinyl-CoA. (iv) The hydroxypropionate-hydroxybutyrate cycle is found in aerobic Crenarchaeota, Acidianus, Metallosphaera, and Sulfolobales. Some of the intermediates and the carboxylation reactions are the same as in the 3-hydroxypropionate bicycle. One complete turn of this cycle generates two molecules of acetyl-CoA, one of which is reutilized in the the cycle and the other is removed for cell material biosynthesis. (v) The dicarboxylate-hydroxybutyrate cycle was named after its intermediates: succinate (a kind of dicarboxylate) and hydroxybutyrate. This cycle has been found only in Ignicoccus hospitals, a strictly anaerobic hyperthermophilic archaea. Recent genome study suggests that this cycle may exist in Desulfurococcales (to which Ignicoccus belongs) and Thermoproteales (a taxon close to the origin of archaea). The first half of the cycle, from acetyl-CoA to succinate-CoA, corresponds to the reductive citric acid cycle and the latter half of the cycle, from succinate-CoA to two molecules of acetyl-CoA, corresponds to the hydroxypropionate-hydroxybutyrate cycle.

Reductive citrate cycle (Arnon-Buchanan cycle) (module M00173, partly present):
1. Acetyl-CoA => Pyruvate. 2 Reduced ferredoxin + Acetyl-CoA + CO2 + 2 H+ <=> 2 Oxidized ferredoxin + Pyruvate + CoA (R01196, EC 1.2.7.1, 1.2.7.11). Catalysed by pyruvate ferredoxin oxidoreductase alpha subunit: DOS48_03680; pyruvate ferredoxin oxidoreductase beta subunit: DOS48_03685; 2-oxoglutarate/2-oxoacid ferredoxin oxidoreductase subunit alpha: DOS48_03535; 2-oxoglutarate/2-oxoacid ferredoxin oxidoreductase subunit beta: DOS48_03540.
2. Pyruvate => Phosphoenolpyruvate. ATP + Pyruvate + H2O <=> AMP + Phosphoenolpyruvate + Orthophosphate (R00199, EC 2.7.9.2). Catalysed by pyruvate, water dikinase: DOS48_02810.
3. Phosphoenolpyruvate => Oxaloacetate. Orthophosphate + Oxaloacetate <=> H2O + Phosphoenolpyruvate + CO2 (R00345, EC 4.1.1.31). Catalysed by phosphoenolpyruvate carboxylase: DOS48_11680.
4. Oxaloacetate => (S)-Malate. (S)-Malate + NAD+ <=> Oxaloacetate + NADH + H+ (R00342, EC 1.1.1.37). Catalysed by malate dehydrogenase: DOS48_13275.
5. (S)-Malate <=> Fumarate. (S)-Malate <=> Fumarate + H2O (R01082, EC 4.2.1.2). Catalysed by fumarate hydratase, class II: aspA (DOS48_10995).
6. Fumarate <=> Succinate. Quinone + Succinate <=> Hydroquinone + Fumarate (R02164, EC 1.3.5.1). Catalysed by succinate dehydrogenase flavoprotein subunit: DOS48_09620, DOS48_13615; succinate dehydrogenase iron-sulfur subunit: DOS48_09615; succinate dehydrogenase cytochrome b subunit: sdhC (DOS48_09605); succinate dehydrogenase membrane anchor subunit: DOS48_09610.
7. Succinate => Succinyl-CoA. ATP + Succinate + CoA <=> ADP + Orthophosphate + Succinyl-CoA (R00405, EC 6.2.1.5). Catalysed by succinyl-CoA synthetase alpha subunit: DOS48_11010; succinyl-CoA synthetase beta subunit: DOS48_11005.
8. Succinyl-CoA => 2-Oxoglutarate. 2 Reduced ferredoxin + Succinyl-CoA + CO2 + 2 H+ <=> 2 Oxidized ferredoxin + 2-Oxoglutarate + CoA (R01197, EC 1.2.7.11, 1.2.7.3). Catalysed by 2-oxoglutarate/2-oxoacid ferredoxin oxidoreductase subunit alpha: DOS48_03535; 2-oxoglutarate/2-oxoacid ferredoxin oxidoreductase subunit beta: DOS48_03540.
9. 2-Oxoglutarate => Isocitrate. Isocitrate + NADP+ <=> 2-Oxoglutarate + CO2 + NADPH + H+ (R00267, EC 1.1.1.42). Catalysed by isocitrate dehydrogenase: DOS48_11765.
10. Isocitrate => cis-Aconitate. Isocitrate <=> cis-Aconitate + H2O (R01900, EC 4.2.1.3). Catalysed by aconitate hydratase: DOS48_00505.
11. cis-Aconitate => Citrate. Citrate <=> cis-Aconitate + H2O (R01325, EC 4.2.1.3). Catalysed by aconitate hydratase: DOS48_00505.
12. Citrate => (3S)-Citryl-CoA. Reaction R01322. No gene is listed for this step.
13. (3S)-Citryl-CoA => Oxaloacetate + Acetyl-CoA. Reaction R00354. No gene is listed for this step.

Dicarboxylate-hydroxybutyrate cycle (module M00374, partly present):
1. Acetyl-CoA => Pyruvate. Reaction R01196 (DOS48_03680, DOS48_03685, DOS48_03535, DOS48_03540), as in step 1 of module M00173.
2. Pyruvate => Phosphoenolpyruvate. Reaction R00199 (DOS48_02810), as in step 2 of module M00173.
3. Phosphoenolpyruvate => Oxaloacetate. Reaction R00345 (DOS48_11680), as in step 3 of module M00173.
4. Oxaloacetate => (S)-Malate. Reaction R00342 (DOS48_13275), as in step 4 of module M00173.
5. (S)-Malate <=> Fumarate. Reaction R01082 (aspA), as in step 5 of module M00173.
6. Fumarate <=> Succinate. Reaction R02164 (DOS48_09620, DOS48_13615, DOS48_09615, sdhC, DOS48_09610), as in step 6 of module M00173.
7. Succinate => Succinyl-CoA. Reaction R00405 (DOS48_11010, DOS48_11005), as in step 7 of module M00173.
8. Succinyl-CoA => Succinate semialdehyde. Reaction R09280. No gene is listed for this step.
9. Succinate semialdehyde => 4-Hydroxybutanoic acid. Reaction R09281. No gene is listed for this step.
10. 4-Hydroxybutanoic acid => 4-Hydroxybutyryl-CoA. Reaction R09279. No gene is listed for this step.
11. 4-Hydroxybutyryl-CoA => Crotonoyl-CoA. Reaction R10782. No gene is listed for this step.
12. Crotonoyl-CoA => (S)-3-Hydroxybutanoyl-CoA. (S)-3-Hydroxybutanoyl-CoA <=> Crotonoyl-CoA + H2O (R03026, EC 4.2.1.17). Catalysed by enoyl-CoA hydratase / 3-hydroxyacyl-CoA dehydrogenase: DOS48_08570.
13. (S)-3-Hydroxybutanoyl-CoA => Acetoacetyl-CoA. (S)-3-Hydroxybutanoyl-CoA + NAD+ <=> Acetoacetyl-CoA + NADH + H+ (R01975, EC 1.1.1.35). Catalysed by enoyl-CoA hydratase / 3-hydroxyacyl-CoA dehydrogenase: DOS48_08570.
14. Acetoacetyl-CoA => Acetyl-CoA. 2 Acetyl-CoA <=> CoA + Acetoacetyl-CoA (R00238, EC 2.3.1.9). Catalysed by acetyl-CoA C-acetyltransferase: DOS48_03000, DOS48_09940, DOS48_05630, DOS48_13905.

Further reactions:
* (S)-Methylmalonyl-CoA => (R)-Methylmalonyl-CoA. (R)-Methylmalonyl-CoA <=> (S)-Methylmalonyl-CoA (R02765, EC 5.1.99.1). Catalysed by methylmalonyl-CoA/ethylmalonyl-CoA epimerase: mce (DOS48_05595), DOS48_13860.
* (R)-Methylmalonyl-CoA <=> Succinyl-CoA (R00833, EC 5.4.99.2). Catalysed by methylmalonyl-CoA mutase, N-terminal domain: DOS48_04690, DOS48_05585; methylmalonyl-CoA mutase, C-terminal domain: DOS48_02170.
* 10-Formyltetrahydrofolate => 5,10-Methenyltetrahydrofolate. 5,10-Methenyltetrahydrofolate + H2O <=> 10-Formyltetrahydrofolate + H+ (R01655, EC 3.5.4.9). Catalysed by methylenetetrahydrofolate dehydrogenase (NADP+) / methenyltetrahydrofolate cyclohydrolase: DOS48_07815.
* 5,10-Methenyltetrahydrofolate => 5,10-Methylenetetrahydrofolate. 5,10-Methylenetetrahydrofolate + NADP+ <=> 5,10-Methenyltetrahydrofolate + NADPH (R01220, EC 1.5.1.5). Catalysed by methylenetetrahydrofolate dehydrogenase (NADP+) / methenyltetrahydrofolate cyclohydrolase: DOS48_07815.
* Acetate => Acetyl-CoA. ATP + Acetate + CoA <=> AMP + Diphosphate + Acetyl-CoA (R00235, EC 6.2.1.1). Catalysed by acetyl-CoA synthetase: DOS48_09955, acs (DOS48_06255), acs (DOS48_06265).

Compounds on the reference map, across all species:
CO2; Pyruvate; Acetyl-CoA; 2-Oxoglutarate; Acetate; Oxaloacetate; Succinate; Glyoxylate; Formate; Phosphoenolpyruvate; Malonyl-CoA; Succinyl-CoA; Propanoyl-CoA; Tetrahydrofolate; Fumarate; 5,10-Methylenetetrahydrofolate; (S)-Malate; Citrate; 3-Oxopropanoate; Acetyl phosphate; Succinate semialdehyde; 10-Formyltetrahydrofolate; CO; HCO3-; Isocitrate; Acetoacetyl-CoA; cis-Aconitate; 5-Methyltetrahydrofolate; 5,10-Methenyltetrahydrofolate; (3S)-Citryl-CoA; (S)-Methylmalonyl-CoA; Crotonoyl-CoA; Propenoyl-CoA; 4-Hydroxybutanoic acid; (3S)-Citramalyl-CoA; 3-Hydroxypropanoate; (S)-3-Hydroxybutanoyl-CoA; (R)-Methylmalonyl-CoA; L-Malyl-CoA; 3-Hydroxypropionyl-CoA; L-erythro-3-Methylmalyl-CoA; 2-Methylfumaryl-CoA; 4-Hydroxybutyryl-CoA; 3-Methylfumaryl-CoA

Related pathways:
* Carbon fixation by Calvin cycle
